Organism: Hordeum vulgare
Source: MapMan bin assignment (PLAZA 5.0)

Subgroup 1 (56):
Horvu_MOREX_2H01G107400, Horvu_MOREX_7H01G576000, Horvu_MOREX_7H01G654800, Horvu_MOREX_6H01G029900, Horvu_MOREX_4H01G160000, Horvu_MOREX_3H01G724700, Horvu_MOREX_4H01G484900, Horvu_MOREX_1H01G127700, Horvu_MOREX_5H01G353800, Horvu_MOREX_4H01G315500, Horvu_MOREX_1H01G424400, Horvu_MOREX_4H01G421500, Horvu_MOREX_5H01G397500, Horvu_MOREX_2H01G212100, Horvu_MOREX_2H01G584800, Horvu_MOREX_5H01G486300, Horvu_MOREX_6H01G216500, Horvu_MOREX_5H01G397600, Horvu_MOREX_7H01G186900, Horvu_MOREX_7H01G539300, Horvu_MOREX_3H01G619400, Horvu_MOREX_1H01G091000, Horvu_MOREX_5H01G353700, Horvu_MOREX_6H01G385500, Horvu_MOREX_3H01G471900,
Horvu_MOREX_1H01G367100, Horvu_MOREX_4H01G360900, Horvu_MOREX_2H01G133800, Horvu_MOREX_5H01G675400, Horvu_MOREX_1H01G032300, Horvu_MOREX_7H01G740000, Horvu_MOREX_6H01G581900, Horvu_MOREX_4H01G000200, Horvu_MOREX_1H01G234600, Horvu_MOREX_2H01G720000, Horvu_MOREX_3H01G302900, Horvu_MOREX_5H01G322300, Horvu_MOREX_6H01G509500, Horvu_MOREX_4H01G485000, Horvu_MOREX_3H01G235100, Horvu_MOREX_2H01G422000, Horvu_MOREX_7H01G145200, Horvu_MOREX_2H01G566500, Horvu_MOREX_5H01G251100, Horvu_MOREX_5H01G353900, Horvu_MOREX_1H01G459800, Horvu_MOREX_7H01G643600, Horvu_MOREX_4H01G328700, Horvu_MOREX_3H01G712100, Horvu_MOREX_2H01G084600,
Horvu_MOREX_4H01G444400, Horvu_MOREX_4H01G166700, Horvu_MOREX_5H01G354100, Horvu_MOREX_6H01G364600, Horvu_MOREX_4H01G434500, Horvu_MOREX_6H01G061000

Subgroup 2 (1):
Horvu_MOREX_5H01G336500

MapMan bin: Protein modification > phosphorylation > TKL protein kinase superfamily > RLCK-VII receptor-like protein kinase families
Identifier: 18.4.1.37
Parent bin: Protein modification > phosphorylation > TKL protein kinase superfamily
Child terms with annotated genes: Protein modification > phosphorylation > TKL protein kinase superfamily > RLCK-VII receptor-like protein kinase families > receptor-like protein kinase (RLCK-VIIa) (56); Protein modification > phosphorylation > TKL protein kinase superfamily > RLCK-VII receptor-like protein kinase families > receptor-like protein kinase (RLCK-VIIb) (1)
